Vitamin B2 metabolism in Staphylococcus cohnii subsp cohnii 532
Subsystem of AGORA2 Staphylococcus cohnii subsp cohnii 532, a genome-scale metabolic model of Staphylococcus cohnii subsp cohnii 532, version 2.01. It holds 11 reactions and 11 genes.

- D-ribulose 5-phosphate(2-) → 3,4-dihydroxy-2-butanone 4-phosphate + Formate + proton in the cytosol. 3,4-Dihydroxy-2-butanone-4-phosphate synthase (EC 4.1.99.12), encoded by Staphylococcus_cohnii_subsp_cohnii_532__.RAST.CDS.1422 and Staphylococcus_cohnii_subsp_cohnii_532__.RAST.CDS.1422.
- 4-(1-D-Ribitylamino)-5-aminouracil + 3,4-dihydroxy-2-butanone 4-phosphate → 6,7-Dimethyl-8-(1-D-ribityl)lumazine + 2 Water + hydrogenphosphate in the cytosol. riboflavin synthase (EC 2.5.1.9), encoded by Staphylococcus_cohnii_subsp_cohnii_532__.RAST.CDS.1421.
- 2 6,7-Dimethyl-8-(1-D-ribityl)lumazine → 4-(1-D-Ribitylamino)-5-aminouracil + Riboflavin in the cytosol. riboflavin synthase (EC 2.5.1.9), encoded by Staphylococcus_cohnii_subsp_cohnii_532__.RAST.CDS.1423.
- ATP + Riboflavin → ADP + FMN + proton in the cytosol. Riboflavin Kinase (EC 2.7.1.26), encoded by Staphylococcus_cohnii_subsp_cohnii_532__.RAST.CDS.1048 and Staphylococcus_cohnii_subsp_cohnii_532__.RAST.CDS.1048.
- ATP + FMN + proton → Flavin adenine dinucleotide oxidized + Diphosphate in the cytosol. FMN Adenylyltransferase (EC 2.7.7.2), encoded by Staphylococcus_cohnii_subsp_cohnii_532__.RAST.CDS.1048 and Staphylococcus_cohnii_subsp_cohnii_532__.RAST.CDS.1048.
- FMN + proton + Nicotinamide adenine dinucleotide - reduced → Reduced FMN + Nicotinamide adenine dinucleotide in the cytosol. FMN reductase (EC 1.5.1.29), encoded by Staphylococcus_cohnii_subsp_cohnii_532__.RAST.CDS.1685 or Staphylococcus_cohnii_subsp_cohnii_532__.RAST.CDS.2186.
- 4 Fe2+ + 4 proton + O2 → 4 Fe3+ + 2 Water in the cytosol. Ferroxidase (EC 1.16.3.1), encoded by Staphylococcus_cohnii_subsp_cohnii_532__.RAST.CDS.84.
- GTP + 3 Water → 2,5-Diamino-6-hydroxy-4-(5-phosphoribosylamino)-pyrimidine + Formate + 2 proton + Diphosphate in the cytosol. GTP cyclohydrolase II (EC 3.5.4.25), encoded by Staphylococcus_cohnii_subsp_cohnii_532__.RAST.CDS.1422.
- 2,5-Diamino-6-hydroxy-4-(5-phosphoribosylamino)-pyrimidine + Water + proton → 5-Amino-6-(5-phosphoribosylamino)uracil + Ammonium in the cytosol. diaminohydroxyphosphoribosylaminopyrimidine deaminase (EC 3.5.4.26), encoded by Staphylococcus_cohnii_subsp_cohnii_532__.RAST.CDS.1424 and Staphylococcus_cohnii_subsp_cohnii_532__.RAST.CDS.1424.
- 5-Amino-6-(5-phosphoribosylamino)uracil + proton + Nicotinamide adenine dinucleotide phosphate - reduced → 5-Amino-6-(5-phosphoribitylamino)uracil + Nicotinamide adenine dinucleotide phosphate in the cytosol. 5-amino-6-(5-phosphoribosylamino)uracil reductase (EC 1.1.1.193), encoded by Staphylococcus_cohnii_subsp_cohnii_532__.RAST.CDS.1424.
- ATP + GTP → AMP + Guanosine 3-diphosphate 5-triphosphate + proton in the cytosol. GTP diphosphokinase (EC 2.7.6.5), encoded by Staphylococcus_cohnii_subsp_cohnii_532__.RAST.CDS.1713 or (Staphylococcus_cohnii_subsp_cohnii_532__.RAST.CDS.923 or Staphylococcus_cohnii_subsp_cohnii_532__.RAST.CDS.2018).